Riboflavin biosynthesis in Leucobacter massiliensis

Class: Cofactor biosynthesis. Proteins placed by automatic annotation (unreviewed entries).

Sub-pathway: 2-hydroxy-3-oxobutyl phosphate from D-ribulose 5-phosphate
Step 1 of 1: 3,4-dihydroxy-2-butanone-4-phosphate synthase (EC 4.1.99.12); GTP cyclohydrolase II (EC 3.5.4.25). Genes: ribA (B4915_02010, A0A2S9QS91)
  D-ribulose 5-phosphate = (2S)-2-hydroxy-3-oxobutyl phosphate + formate + H(+) [RHEA:18457]
  GTP + 4 H2O = 2,5-diamino-6-hydroxy-4-(5-phosphoribosylamino)-pyrimidine + formate + 2 phosphate + 3 H(+) [RHEA:23704]

Sub-pathway: 5-amino-6-(D-ribitylamino)uracil from GTP
Step 2 of 4: diaminohydroxyphosphoribosylaminopyrimidine deaminase (EC 3.5.4.26); 5-amino-6-(5-phosphoribosylamino)uracil reductase (EC 1.1.1.193). Genes: B4915_02020 (A0A2S9QS96)
  2,5-diamino-6-hydroxy-4-(5-phosphoribosylamino)-pyrimidine + H2O + H(+) = 5-amino-6-(5-phospho-D-ribosylamino)uracil + NH4(+) [RHEA:21868]
  5-amino-6-(5-phospho-D-ribitylamino)uracil + NADP(+) = 5-amino-6-(5-phospho-D-ribosylamino)uracil + NADPH + H(+) [RHEA:17845]

Sub-pathway: riboflavin from 2-hydroxy-3-oxobutyl phosphate and 5-amino-6-(D-ribitylamino)uracil
Step 1 of 2: 6,7-dimethyl-8-ribityllumazine synthase (EC 2.5.1.78). Genes: ribH (B4915_02005, A0A2S9QS92)
  (2S)-2-hydroxy-3-oxobutyl phosphate + 5-amino-6-(D-ribitylamino)uracil = 6,7-dimethyl-8-(1-D-ribityl)lumazine + phosphate + 2 H2O + H(+) [RHEA:26152]
